Organism: Pandoraea terrigena. Proteins placed by automatic annotation (unreviewed entries).

Sub-pathway: (S)-allantoin from urate
Step 3 of 3: 2-oxo-4-hydroxy-4-carboxy-5-ureidoimidazoline decarboxylase (EC 4.1.1.97). Genes: uao (PTE31013_03436, A0A5E4WNF7)
  5-hydroxy-2-oxo-4-ureido-2,5-dihydro-1H-imidazole-5-carboxylate + H(+) = (S)-allantoin + CO2 [RHEA:26301]

Pathway: urate degradation (purine metabolism) in Pandoraea terrigena.
